A KEGG organism pathway
Organism: Reinekea forsetii (Prokaryotes > Bacteria > other Gammaproteobacteria > Reinekea)
The steps and any description are KEGG's general ones. This genome's genes are matched to them by orthology.

[Reaction sequence 1]
Step 1: Acetyl-[acyl-carrier protein] + Malonyl-[acyl-carrier protein] => Acetoacetyl-[acp]. Acetyl-[acyl-carrier protein] + Malonyl-[acyl-carrier protein] <=> Acetoacetyl-[acp] + CO2 + Acyl-carrier protein (R04355, EC 2.3.1.179, 2.3.1.41). Catalysed by 3-oxoacyl-[acyl-carrier-protein] synthase I: REIFOR_01181; 3-oxoacyl-[acyl-carrier-protein] synthase II: REIFOR_01639.
Step 2: Acetoacetyl-[acp] <=> (3R)-3-Hydroxybutanoyl-[acyl-carrier protein]. (3R)-3-Hydroxybutanoyl-[acyl-carrier protein] + NADP+ <=> Acetoacetyl-[acp] + NADPH + H+ (R04533, EC 1.1.1.100). Catalysed by 3-oxoacyl-[acyl-carrier protein] reductase: REIFOR_01456, REIFOR_01501, REIFOR_01641.
Step 3: (3R)-3-Hydroxybutanoyl-[acyl-carrier protein] <=> But-2-enoyl-[acyl-carrier protein]. (3R)-3-Hydroxybutanoyl-[acyl-carrier protein] <=> But-2-enoyl-[acyl-carrier protein] + H2O (R04428, EC 4.2.1.59). Catalysed by 3-hydroxyacyl-[acyl-carrier protein] dehydratase / trans-2-decenoyl-[acyl-carrier protein] isomerase: REIFOR_01182; 3-hydroxyacyl-[acyl-carrier-protein] dehydratase: REIFOR_00946.
Step 4: But-2-enoyl-[acyl-carrier protein] <=> Butyryl-[acp]. Butyryl-[acp] + NAD+ <=> But-2-enoyl-[acyl-carrier protein] + NADH + H+ (R04429, EC 1.3.1.9). Catalysed by enoyl-[acyl-carrier protein] reductase / trans-2-enoyl-CoA reductase (NAD+): REIFOR_01581.
Step 5: Butyryl-[acp] + Malonyl-[acyl-carrier protein] => 3-Oxohexanoyl-[acp]. Butyryl-[acp] + Malonyl-[acyl-carrier protein] <=> 3-Oxohexanoyl-[acp] + CO2 + Acyl-carrier protein (R04952, EC 2.3.1.179, 2.3.1.41). Catalysed by 3-oxoacyl-[acyl-carrier-protein] synthase I: REIFOR_01181; 3-oxoacyl-[acyl-carrier-protein] synthase II: REIFOR_01639.
Step 6: 3-Oxohexanoyl-[acp] <=> (3R)-3-Hydroxyhexanoyl-[acyl-carrier protein]. (3R)-3-Hydroxyhexanoyl-[acyl-carrier protein] + NADP+ <=> 3-Oxohexanoyl-[acp] + NADPH + H+ (R04953, EC 1.1.1.100). Catalysed by 3-oxoacyl-[acyl-carrier protein] reductase: REIFOR_01456, REIFOR_01501, REIFOR_01641.
Step 7: (3R)-3-Hydroxyhexanoyl-[acyl-carrier protein] <=> trans-Hex-2-enoyl-[acp]. (3R)-3-Hydroxyhexanoyl-[acyl-carrier protein] <=> trans-Hex-2-enoyl-[acp] + H2O (R04954, EC 4.2.1.59). Catalysed by 3-hydroxyacyl-[acyl-carrier protein] dehydratase / trans-2-decenoyl-[acyl-carrier protein] isomerase: REIFOR_01182; 3-hydroxyacyl-[acyl-carrier-protein] dehydratase: REIFOR_00946.
Step 8: trans-Hex-2-enoyl-[acp] <=> Hexanoyl-[acp]. Hexanoyl-[acp] + NAD+ <=> trans-Hex-2-enoyl-[acp] + NADH + H+ (R04955, EC 1.3.1.9). Catalysed by enoyl-[acyl-carrier protein] reductase / trans-2-enoyl-CoA reductase (NAD+): REIFOR_01581.
Step 9: Hexanoyl-[acp] + Malonyl-[acyl-carrier protein] => 3-Oxooctanoyl-[acp]. Hexanoyl-[acp] + Malonyl-[acyl-carrier protein] <=> 3-Oxooctanoyl-[acp] + CO2 + Acyl-carrier protein (R04957, EC 2.3.1.179, 2.3.1.41). Catalysed by 3-oxoacyl-[acyl-carrier-protein] synthase I: REIFOR_01181; 3-oxoacyl-[acyl-carrier-protein] synthase II: REIFOR_01639.
Step 10: 3-Oxooctanoyl-[acp] <=> (3R)-3-Hydroxyoctanoyl-[acyl-carrier protein]. (3R)-3-Hydroxyoctanoyl-[acyl-carrier protein] + NADP+ <=> 3-Oxooctanoyl-[acp] + NADPH + H+ (R04536, EC 1.1.1.100). Catalysed by 3-oxoacyl-[acyl-carrier protein] reductase: REIFOR_01456, REIFOR_01501, REIFOR_01641.
Step 11: (3R)-3-Hydroxyoctanoyl-[acyl-carrier protein] <=> trans-Oct-2-enoyl-[acp]. (3R)-3-Hydroxyoctanoyl-[acyl-carrier protein] <=> trans-Oct-2-enoyl-[acp] + H2O (R04537, EC 4.2.1.59). Catalysed by 3-hydroxyacyl-[acyl-carrier protein] dehydratase / trans-2-decenoyl-[acyl-carrier protein] isomerase: REIFOR_01182; 3-hydroxyacyl-[acyl-carrier-protein] dehydratase: REIFOR_00946.
Step 12: trans-Oct-2-enoyl-[acp] <=> Octanoyl-[acp]. Octanoyl-[acp] + NAD+ <=> trans-Oct-2-enoyl-[acp] + NADH + H+ (R04958, EC 1.3.1.9). Catalysed by enoyl-[acyl-carrier protein] reductase / trans-2-enoyl-CoA reductase (NAD+): REIFOR_01581.
Step 13: Octanoyl-[acp] + Malonyl-[acyl-carrier protein] => 3-Oxodecanoyl-[acp]. Octanoyl-[acp] + Malonyl-[acyl-carrier protein] <=> 3-Oxodecanoyl-[acp] + CO2 + Acyl-carrier protein (R04960, EC 2.3.1.179, 2.3.1.41). Catalysed by 3-oxoacyl-[acyl-carrier-protein] synthase I: REIFOR_01181; 3-oxoacyl-[acyl-carrier-protein] synthase II: REIFOR_01639.
Step 14: 3-Oxodecanoyl-[acp] <=> (3R)-3-Hydroxydecanoyl-[acyl-carrier protein]. (3R)-3-Hydroxydecanoyl-[acyl-carrier protein] + NADP+ <=> 3-Oxodecanoyl-[acp] + NADPH (R04534, EC 1.1.1.100). Catalysed by 3-oxoacyl-[acyl-carrier protein] reductase: REIFOR_01456, REIFOR_01501, REIFOR_01641.
Step 15: (3R)-3-Hydroxydecanoyl-[acyl-carrier protein] <=> trans-Dec-2-enoyl-[acp]. (3R)-3-Hydroxydecanoyl-[acyl-carrier protein] <=> trans-Dec-2-enoyl-[acp] + H2O (R04535, EC 4.2.1.59). Catalysed by 3-hydroxyacyl-[acyl-carrier protein] dehydratase / trans-2-decenoyl-[acyl-carrier protein] isomerase: REIFOR_01182; 3-hydroxyacyl-[acyl-carrier-protein] dehydratase: REIFOR_00946.
Step 16: trans-Dec-2-enoyl-[acp] <=> Decanoyl-[acp]. Decanoyl-[acp] + NAD+ <=> trans-Dec-2-enoyl-[acp] + NADH + H+ (R04961, EC 1.3.1.9). Catalysed by enoyl-[acyl-carrier protein] reductase / trans-2-enoyl-CoA reductase (NAD+): REIFOR_01581.
Step 17: Decanoyl-[acp] + Malonyl-[acyl-carrier protein] => 3-Oxododecanoyl-[acp]. Decanoyl-[acp] + Malonyl-[acyl-carrier protein] <=> 3-Oxododecanoyl-[acp] + CO2 + Acyl-carrier protein (R04963, EC 2.3.1.179, 2.3.1.41). Catalysed by 3-oxoacyl-[acyl-carrier-protein] synthase I: REIFOR_01181; 3-oxoacyl-[acyl-carrier-protein] synthase II: REIFOR_01639.
Step 18: 3-Oxododecanoyl-[acp] <=> (3R)-3-Hydroxydodecanoyl-[acyl-carrier protein]. (3R)-3-Hydroxydodecanoyl-[acyl-carrier protein] + NADP+ <=> 3-Oxododecanoyl-[acp] + NADPH + H+ (R04964, EC 1.1.1.100). Catalysed by 3-oxoacyl-[acyl-carrier protein] reductase: REIFOR_01456, REIFOR_01501, REIFOR_01641.
Step 19: (3R)-3-Hydroxydodecanoyl-[acyl-carrier protein] <=> trans-Dodec-2-enoyl-[acp]. (3R)-3-Hydroxydodecanoyl-[acyl-carrier protein] <=> trans-Dodec-2-enoyl-[acp] + H2O (R04965, EC 4.2.1.59). Catalysed by 3-hydroxyacyl-[acyl-carrier protein] dehydratase / trans-2-decenoyl-[acyl-carrier protein] isomerase: REIFOR_01182; 3-hydroxyacyl-[acyl-carrier-protein] dehydratase: REIFOR_00946.
Step 20: trans-Dodec-2-enoyl-[acp] <=> Dodecanoyl-[acyl-carrier protein]. Dodecanoyl-[acyl-carrier protein] + NAD+ <=> trans-Dodec-2-enoyl-[acp] + NADH + H+ (R04724, EC 1.3.1.9). Catalysed by enoyl-[acyl-carrier protein] reductase / trans-2-enoyl-CoA reductase (NAD+): REIFOR_01581.
Step 21: Dodecanoyl-[acyl-carrier protein] + Malonyl-[acyl-carrier protein] => 3-Oxotetradecanoyl-[acp]. Dodecanoyl-[acyl-carrier protein] + Malonyl-[acyl-carrier protein] <=> 3-Oxotetradecanoyl-[acp] + CO2 + Acyl-carrier protein (R04726, EC 2.3.1.179, 2.3.1.41). Catalysed by 3-oxoacyl-[acyl-carrier-protein] synthase I: REIFOR_01181; 3-oxoacyl-[acyl-carrier-protein] synthase II: REIFOR_01639.
Step 22: 3-Oxotetradecanoyl-[acp] <=> (3R)-3-Hydroxytetradecanoyl-[acyl-carrier protein]. (3R)-3-Hydroxytetradecanoyl-[acyl-carrier protein] + NADP+ <=> 3-Oxotetradecanoyl-[acp] + NADPH + H+ (R04566, EC 1.1.1.100). Catalysed by 3-oxoacyl-[acyl-carrier protein] reductase: REIFOR_01456, REIFOR_01501, REIFOR_01641.
Step 23: (3R)-3-Hydroxytetradecanoyl-[acyl-carrier protein] <=> trans-Tetradec-2-enoyl-[acp]. (3R)-3-Hydroxytetradecanoyl-[acyl-carrier protein] <=> trans-Tetradec-2-enoyl-[acp] + H2O (R04568, EC 4.2.1.59). Catalysed by 3-hydroxyacyl-[acyl-carrier protein] dehydratase / trans-2-decenoyl-[acyl-carrier protein] isomerase: REIFOR_01182; 3-hydroxyacyl-[acyl-carrier-protein] dehydratase: REIFOR_00946.
Step 24: trans-Tetradec-2-enoyl-[acp] <=> Tetradecanoyl-[acp]. Tetradecanoyl-[acp] + NAD+ <=> trans-Tetradec-2-enoyl-[acp] + NADH + H+ (R04966, EC 1.3.1.9). Catalysed by enoyl-[acyl-carrier protein] reductase / trans-2-enoyl-CoA reductase (NAD+): REIFOR_01581.
Step 25: Tetradecanoyl-[acp] + Malonyl-[acyl-carrier protein] => 3-Oxohexadecanoyl-[acp]. Tetradecanoyl-[acp] + Malonyl-[acyl-carrier protein] <=> 3-Oxohexadecanoyl-[acp] + CO2 + Acyl-carrier protein (R04968, EC 2.3.1.179, 2.3.1.41). Catalysed by 3-oxoacyl-[acyl-carrier-protein] synthase I: REIFOR_01181; 3-oxoacyl-[acyl-carrier-protein] synthase II: REIFOR_01639.
Step 26: 3-Oxohexadecanoyl-[acp] <=> (3R)-3-Hydroxypalmitoyl-[acyl-carrier protein]. (3R)-3-Hydroxypalmitoyl-[acyl-carrier protein] + NADP+ <=> 3-Oxohexadecanoyl-[acp] + NADPH + H+ (R04543, EC 1.1.1.100). Catalysed by 3-oxoacyl-[acyl-carrier protein] reductase: REIFOR_01456, REIFOR_01501, REIFOR_01641.
Step 27: (3R)-3-Hydroxypalmitoyl-[acyl-carrier protein] <=> trans-Hexadec-2-enoyl-[acp]. (3R)-3-Hydroxypalmitoyl-[acyl-carrier protein] <=> trans-Hexadec-2-enoyl-[acp] + H2O (R04544, EC 4.2.1.59). Catalysed by 3-hydroxyacyl-[acyl-carrier protein] dehydratase / trans-2-decenoyl-[acyl-carrier protein] isomerase: REIFOR_01182; 3-hydroxyacyl-[acyl-carrier-protein] dehydratase: REIFOR_00946.
Step 28: trans-Hexadec-2-enoyl-[acp] <=> Hexadecanoyl-[acp]. Hexadecanoyl-[acp] + NAD+ <=> trans-Hexadec-2-enoyl-[acp] + NADH + H+ (R04969, EC 1.3.1.9). Catalysed by enoyl-[acyl-carrier protein] reductase / trans-2-enoyl-CoA reductase (NAD+): REIFOR_01581.

[Reaction sequence 2 (genes listed for only part of it)]
Step 1: Acetyl-CoA <=> Malonyl-CoA. ATP + Acetyl-CoA + HCO3- <=> ADP + Orthophosphate + Malonyl-CoA (R00742, EC 6.4.1.2). Catalysed by acetyl-CoA carboxylase, biotin carboxylase subunit: REIFOR_02693; acetyl-CoA carboxylase carboxyl transferase subunit alpha: REIFOR_00951; acetyl-CoA carboxylase carboxyl transferase subunit beta: REIFOR_01987; acetyl-CoA carboxylase biotin carboxyl carrier protein: REIFOR_02692.
Step 2: Malonyl-CoA => Malonyl-[acyl-carrier protein]. Malonyl-CoA + Acyl-carrier protein <=> CoA + Malonyl-[acyl-carrier protein] (R01626, EC 2.3.1.39). Catalysed by [acyl-carrier-protein] S-malonyltransferase: REIFOR_01642.
Step 3: From the substrate of step 1: Acetyl-CoA => Acetyl-[acyl-carrier protein]. Reaction R01624. No gene is listed for this step.
Step 4: Acetyl-[acyl-carrier protein] + Malonyl-[acyl-carrier protein] => Acetoacetyl-[acp]. Reaction R04355 (REIFOR_01181, REIFOR_01639), as in step 1 of reaction sequence 1.
* Alternative to steps 3-4: Acetyl-CoA + Malonyl-[acyl-carrier protein] => Acetoacetyl-[acp]. Acetyl-CoA + Malonyl-[acyl-carrier protein] <=> Acetoacetyl-[acp] + CoA + CO2 (R10707, EC 2.3.1.180). Catalysed by acetoacetyl-[acyl-carrier protein] synthase: REIFOR_01747.

[Further reactions]
* Hexadecanoic acid => Palmitoyl-CoA. ATP + Hexadecanoic acid + CoA <=> AMP + Palmitoyl-CoA + Diphosphate (R01280, EC 6.2.1.3). Catalysed by long-chain-fatty-acid---CoA ligase: REIFOR_02079, REIFOR_02170.
* Acyl-[acyl-carrier protein] + Malonyl-[acyl-carrier protein] => 3-Oxoacyl-[acyl-carrier protein]. Acyl-[acyl-carrier protein] + Malonyl-[acyl-carrier protein] <=> 3-Oxoacyl-[acyl-carrier protein] + CO2 + Acyl-carrier protein (R02768, EC 2.3.1.179, 2.3.1.41). Catalysed by 3-oxoacyl-[acyl-carrier-protein] synthase I: REIFOR_01181; 3-oxoacyl-[acyl-carrier-protein] synthase II: REIFOR_01639.
* 3-Oxoacyl-[acyl-carrier protein] <=> (3R)-3-Hydroxyacyl-[acyl-carrier protein]. (3R)-3-Hydroxyacyl-[acyl-carrier protein] + NADP+ <=> 3-Oxoacyl-[acyl-carrier protein] + NADPH + H+ (R02767, EC 1.1.1.100). Catalysed by 3-oxoacyl-[acyl-carrier protein] reductase: REIFOR_01456, REIFOR_01501, REIFOR_01641.
* (3R)-3-Hydroxyacyl-[acyl-carrier protein] <=> trans-2,3-Dehydroacyl-[acyl-carrier protein]. (3R)-3-Hydroxyacyl-[acyl-carrier protein] <=> trans-2,3-Dehydroacyl-[acyl-carrier protein] + H2O (R10208, EC 4.2.1.59). Catalysed by 3-hydroxyacyl-[acyl-carrier protein] dehydratase / trans-2-decenoyl-[acyl-carrier protein] isomerase: REIFOR_01182; 3-hydroxyacyl-[acyl-carrier-protein] dehydratase: REIFOR_00946.
* trans-2,3-Dehydroacyl-[acyl-carrier protein] <=> Acyl-[acyl-carrier protein]. Acyl-[acyl-carrier protein] + NAD+ <=> trans-2,3-Dehydroacyl-[acyl-carrier protein] + NADH + H+ (R01403, EC 1.3.1.9). Catalysed by enoyl-[acyl-carrier protein] reductase / trans-2-enoyl-CoA reductase (NAD+): REIFOR_01581.
* Hexadecanoyl-[acp] + Malonyl-[acyl-carrier protein] => 3-Oxostearoyl-[acp]. Hexadecanoyl-[acp] + Malonyl-[acyl-carrier protein] <=> 3-Oxostearoyl-[acp] + Acyl-carrier protein + CO2 (R07762, EC 2.3.1.179, 2.3.1.41). Catalysed by 3-oxoacyl-[acyl-carrier-protein] synthase I: REIFOR_01181; 3-oxoacyl-[acyl-carrier-protein] synthase II: REIFOR_01639.
* 3-Oxostearoyl-[acp] <=> (3R)-3-Hydroxyoctadecanoyl-[acyl-carrier protein]. 3-Oxostearoyl-[acp] + NADPH + H+ <=> (3R)-3-Hydroxyoctadecanoyl-[acyl-carrier protein] + NADP+ (R07763, EC 1.1.1.100). Catalysed by 3-oxoacyl-[acyl-carrier protein] reductase: REIFOR_01456, REIFOR_01501, REIFOR_01641.
* (3R)-3-Hydroxyoctadecanoyl-[acyl-carrier protein] <=> (2E)-Octadecenoyl-[acp]. (3R)-3-Hydroxyoctadecanoyl-[acyl-carrier protein] <=> (2E)-Octadecenoyl-[acp] + H2O (R07764, EC 2.3.1.-, 4.2.1.-). Catalysed by 3-hydroxyacyl-[acyl-carrier-protein] dehydratase: REIFOR_00946.
* trans-Dec-2-enoyl-[acp] <=> cis-Dec-3-enoyl-[acp] (R07639, EC 5.3.3.14). Catalysed by 3-hydroxyacyl-[acyl-carrier protein] dehydratase / trans-2-decenoyl-[acyl-carrier protein] isomerase: REIFOR_01182.
* Long-chain fatty acid => Long-chain acyl-CoA. ATP + Long-chain fatty acid + CoA <=> AMP + Diphosphate + Long-chain acyl-CoA (R00390, EC 6.2.1.3). Catalysed by long-chain-fatty-acid---CoA ligase: REIFOR_02079, REIFOR_02170.

[Compounds on the reference map, across all species]
Acetyl-CoA; Malonyl-CoA; Palmitoyl-CoA; Acyl-[acyl-carrier protein]; Acyl-carrier protein; Hexadecanoic acid; Malonate; Long-chain fatty acid; 3-Oxoacyl-[acyl-carrier protein]; trans-2,3-Dehydroacyl-[acyl-carrier protein]; (9Z)-Octadecenoic acid; Oleoyl-[acyl-carrier protein]; Malonyl-[acyl-carrier protein]; (3R)-3-Hydroxyacyl-[acyl-carrier protein]; Octadecanoic acid; Decanoic acid; Dodecanoic acid; Long-chain acyl-CoA; Acetyl-[acyl-carrier protein]; Octadecanoyl-[acyl-carrier protein]; cis-Dec-3-enoyl-[acp]; But-2-enoyl-[acyl-carrier protein]; (3R)-3-Hydroxybutanoyl-[acyl-carrier protein]; (3R)-3-Hydroxydecanoyl-[acyl-carrier protein]; (3R)-3-Hydroxyoctanoyl-[acyl-carrier protein]; (3R)-3-Hydroxypalmitoyl-[acyl-carrier protein]; (3R)-3-Hydroxytetradecanoyl-[acyl-carrier protein]; Dodecanoyl-[acyl-carrier protein]; Acetoacetyl-[acp]; Butyryl-[acp]; 3-Oxohexanoyl-[acp]; (3R)-3-Hydroxyhexanoyl-[acyl-carrier protein]; trans-Hex-2-enoyl-[acp]; Hexanoyl-[acp]; 3-Oxooctanoyl-[acp]; trans-Oct-2-enoyl-[acp]; Octanoyl-[acp]; 3-Oxodecanoyl-[acp]; trans-Dec-2-enoyl-[acp]; Decanoyl-[acp]; 3-Oxododecanoyl-[acp]; (3R)-3-Hydroxydodecanoyl-[acyl-carrier protein]; trans-Dodec-2-enoyl-[acp]; 3-Oxotetradecanoyl-[acp]; trans-Tetradec-2-enoyl-[acp]; Tetradecanoyl-[acp]; 3-Oxohexadecanoyl-[acp]; trans-Hexadec-2-enoyl-[acp]; Hexadecanoyl-[acp]; Octanoic acid; Tetradecanoic acid; (9Z)-Hexadecenoic acid; 3-Oxostearoyl-[acp]; (3R)-3-Hydroxyoctadecanoyl-[acyl-carrier protein]; (2E)-Octadecenoyl-[acp]; Hexadecenoyl-[acyl-carrier protein]; Long-chain acyl-[acyl-carrier protein]; n-7 Unsaturated acyl-[acyl-carrier protein]

This pathway is Fatty acid biosynthesis - Reinekea forsetii.
KEGG pathway rfo00061
Class: Metabolism > Lipid metabolism

[Modules complete in this genome]
* beta-Oxidation, acyl-CoA synthesis (M00086)
* Fatty acid biosynthesis, initiation (M00082)
* Fatty acid biosynthesis, elongation (M00083)

[Related pathways]
* Citrate cycle (TCA cycle); Fatty acid degradation; beta-Alanine metabolism; Glycerolipid metabolism; Glycerophospholipid metabolism; Pyruvate metabolism; Lipoic acid metabolism
